FMN biosynthesis in Jaapia argillacea MUCL 33604

Class: Cofactor biosynthesis. Proteins placed by automatic annotation (unreviewed entries).

Other members. Genes: JAAARDRAFT_28411 (A0A067QCH8)
